A KEGG organism pathway
Organism: Pectobacterium actinidiae (Prokaryotes > Bacteria > Enterobacteria > Pectobacterium)
Derived from the reference map by orthology, which does not show that the pathway is active here.

## Reaction sequence 1
(1) Malonyl-[acyl-carrier protein] => Malonyl-[acp] methyl ester. S-Adenosyl-L-methionine + Malonyl-[acyl-carrier protein] <=> S-Adenosyl-L-homocysteine + Malonyl-[acp] methyl ester (R09543, EC 2.1.1.197). Catalysed by malonyl-CoA O-methyltransferase: bioC (M9782_10125).
(2) Malonyl-[acp] methyl ester => 3-Ketoglutaryl-[acp] methyl ester. Malonyl-[acp] methyl ester + Malonyl-[acyl-carrier protein] <=> 3-Ketoglutaryl-[acp] methyl ester + CO2 + Acyl-carrier protein (R10115, EC 2.3.1.179, 2.3.1.41). Catalysed by 3-oxoacyl-[acyl-carrier-protein] synthase I: fabB (M9782_16645); 3-oxoacyl-[acyl-carrier-protein] synthase II: fabF (M9782_15090).
(3) 3-Ketoglutaryl-[acp] methyl ester => 3-Hydroxyglutaryl-[acp] methyl ester. 3-Ketoglutaryl-[acp] methyl ester + NADPH + H+ <=> 3-Hydroxyglutaryl-[acp] methyl ester + NADP+ (R10116, EC 1.1.1.100). Catalysed by 3-oxoacyl-[acyl-carrier protein] reductase: fabG (M9782_15100).
(4) 3-Hydroxyglutaryl-[acp] methyl ester => Enoylglutaryl-[acp] methyl ester. 3-Hydroxyglutaryl-[acp] methyl ester <=> Enoylglutaryl-[acp] methyl ester + H2O (R10117, EC 4.2.1.59). Catalysed by 3-hydroxyacyl-[acyl-carrier-protein] dehydratase: fabZ (M9782_07340), M9782_15440.
(5) Enoylglutaryl-[acp] methyl ester => Glutaryl-[acp] methyl ester. Enoylglutaryl-[acp] methyl ester + NADPH + H+ <=> Glutaryl-[acp] methyl ester + NADP+ (R10118, EC 1.3.1.10). Catalysed by enoyl-[acyl-carrier protein] reductase I: fabI (M9782_14270).
(6) Glutaryl-[acp] methyl ester => 3-Ketopimeloyl-[acp] methyl ester. Glutaryl-[acp] methyl ester + Malonyl-[acyl-carrier protein] <=> 3-Ketopimeloyl-[acp] methyl ester + CO2 + Acyl-carrier protein (R10119, EC 2.3.1.179, 2.3.1.41). Catalysed by 3-oxoacyl-[acyl-carrier-protein] synthase I: fabB; 3-oxoacyl-[acyl-carrier-protein] synthase II: fabF.
(7) 3-Ketopimeloyl-[acp] methyl ester => 3-Hydroxypimeloyl-[acp] methyl ester. 3-Ketopimeloyl-[acp] methyl ester + NADPH + H+ <=> 3-Hydroxypimeloyl-[acp] methyl ester + NADP+ (R10120, EC 1.1.1.100). Catalysed by 3-oxoacyl-[acyl-carrier protein] reductase: fabG.
(8) 3-Hydroxypimeloyl-[acp] methyl ester => Enoylpimeloyl-[acp] methyl ester. 3-Hydroxypimeloyl-[acp] methyl ester <=> Enoylpimeloyl-[acp] methyl ester + H2O (R10121, EC 4.2.1.59). Catalysed by 3-hydroxyacyl-[acyl-carrier-protein] dehydratase: fabZ, M9782_15440.
(9) Enoylpimeloyl-[acp] methyl ester => Pimeloyl-[acyl-carrier protein] methyl ester. Enoylpimeloyl-[acp] methyl ester + NADPH + H+ <=> Pimeloyl-[acyl-carrier protein] methyl ester + NADP+ (R10122, EC 1.3.1.10). Catalysed by enoyl-[acyl-carrier protein] reductase I: fabI.
(10) Pimeloyl-[acyl-carrier protein] methyl ester => Pimeloyl-[acyl-carrier protein]. Pimeloyl-[acyl-carrier protein] methyl ester + H2O <=> Pimeloyl-[acyl-carrier protein] + Methanol (R09725, EC 3.1.1.85). Catalysed by pimeloyl-[acyl-carrier protein] methyl ester esterase: bioH (M9782_00240).

## Reaction sequence 2
(1) Pimeloyl-[acyl-carrier protein] => 8-Amino-7-oxononanoate. Pimeloyl-[acyl-carrier protein] + L-Alanine <=> 8-Amino-7-oxononanoate + Acyl-carrier protein + CO2 (R10124, EC 2.3.1.47). Catalysed by 8-amino-7-oxononanoate synthase: bioF (M9782_10120).
(2) New starting compound: Pimeloyl-CoA => 8-Amino-7-oxononanoate. Pimeloyl-CoA + L-Alanine <=> 8-Amino-7-oxononanoate + CoA + CO2 (R03210, EC 2.3.1.47). Catalysed by 8-amino-7-oxononanoate synthase: bioF.
(3) 8-Amino-7-oxononanoate => 7,8-Diaminononanoate. S-Adenosyl-L-methionine + 8-Amino-7-oxononanoate <=> S-Adenosyl-4-methylthio-2-oxobutanoate + 7,8-Diaminononanoate (R03231, EC 2.6.1.62). Catalysed by adenosylmethionine---8-amino-7-oxononanoate aminotransferase: bioA (M9782_10110).
(4) 7,8-Diaminononanoate => Dethiobiotin. ATP + 7,8-Diaminononanoate + CO2 <=> ADP + Orthophosphate + Dethiobiotin (R03182, EC 6.3.3.3). Catalysed by dethiobiotin synthetase: bioD (M9782_10130), bioD (M9782_12775).
(5) Dethiobiotin => Biotin. Dethiobiotin + Sulfur donor + 2 S-Adenosyl-L-methionine + 2 e- + 2 H+ <=> Biotin + 2 L-Methionine + 2 5'-Deoxyadenosine (R01078, EC 2.8.1.6). Catalysed by biotin synthase: bioB (M9782_10115).

## Further reactions
8-Amino-7-(carboxyamino)nonanoate => Dethiobiotin. 8-Amino-7-(carboxyamino)nonanoate + ATP <=> Dethiobiotin + ADP + Orthophosphate (R12934, EC 6.3.3.3). Catalysed by dethiobiotin synthetase: bioD.
Biotin => Biotinyl-5'-AMP. ATP + Biotin <=> Diphosphate + Biotinyl-5'-AMP (R01074, EC 6.3.4.15). Catalysed by BirA family transcriptional regulator, biotin operon repressor / biotin---[acetyl-CoA-carboxylase] ligase: birA (M9782_03295).
Biotinyl-5'-AMP => Holo-[carboxylase]. Biotinyl-5'-AMP + Apo-[carboxylase] <=> AMP + Holo-[carboxylase] (R05145, EC 6.3.4.15). Catalysed by BirA family transcriptional regulator, biotin operon repressor / biotin---[acetyl-CoA-carboxylase] ligase: birA.
Biotin sulfoxide => Biotin. Biotin sulfoxide + NADPH + H+ <=> Biotin + NADP+ + H2O (R10127, EC 1.-.-.-). Catalysed by biotin/methionine sulfoxide reductase: M9782_07190.

The pathway described above: Biotin metabolism - Pectobacterium actinidiae
KEGG pathway pacb00780
Class: Metabolism > Metabolism of cofactors and vitamins

## Modules complete in this genome
Biotin biosynthesis, pimeloyl-ACP/CoA => biotin (M00123)
Pimeloyl-ACP biosynthesis, BioC-BioH pathway, malonyl-ACP => pimeloyl-ACP (M00572)
